Regulon: MELO3C010134 targets
Species: Cucumis melo
Database: PlantRegMap
Method: promoter scan with the factor's binding motif, no further support

Genes with the motif in their promoter (218):
MELO3C000076, MELO3C000522, MELO3C000530, MELO3C000779, MELO3C001052, MELO3C002023, MELO3C002175, MELO3C002276, MELO3C002456, MELO3C002519, MELO3C002743, MELO3C002837, MELO3C003039, MELO3C003084, MELO3C003170, MELO3C003295, MELO3C003425, MELO3C003426, MELO3C003544, MELO3C003716, MELO3C003855, MELO3C003860, MELO3C003919, MELO3C004474, MELO3C004504,
MELO3C004592, MELO3C004635, MELO3C004702, MELO3C004881, MELO3C004903, MELO3C004996, MELO3C005098, MELO3C005099, MELO3C005148, MELO3C005449, MELO3C005529, MELO3C005833, MELO3C005916, MELO3C005987, MELO3C006167, MELO3C006201, MELO3C006426, MELO3C006427, MELO3C006435, MELO3C006449, MELO3C006552, MELO3C006769, MELO3C006854, MELO3C006930, MELO3C007177,
MELO3C007183, MELO3C007355, MELO3C007539, MELO3C007552, MELO3C007618, MELO3C007643, MELO3C007874, MELO3C008046, MELO3C008241, MELO3C008279, MELO3C008290, MELO3C008301, MELO3C008474, MELO3C008554, MELO3C008635, MELO3C009311, MELO3C009312, MELO3C009438, MELO3C009557, MELO3C009751, MELO3C009806, MELO3C009811, MELO3C009954, MELO3C010102, MELO3C010106,
MELO3C010149, MELO3C010291, MELO3C010343, MELO3C010355, MELO3C010468, MELO3C010509, MELO3C010510, MELO3C010582, MELO3C010637, MELO3C010642, MELO3C010717, MELO3C010762, MELO3C010890, MELO3C010911, MELO3C010978, MELO3C011104, MELO3C011177, MELO3C011192, MELO3C011213, MELO3C011332, MELO3C011602, MELO3C011707, MELO3C011708, MELO3C011800, MELO3C011932,
MELO3C011959, MELO3C012100, MELO3C012187, MELO3C012210, MELO3C012256, MELO3C012297, MELO3C012358, MELO3C012464, MELO3C012471, MELO3C012795, MELO3C012808, MELO3C012882, MELO3C012996, MELO3C013009, MELO3C013125, MELO3C013129, MELO3C013173, MELO3C013273, MELO3C013291, MELO3C013320, MELO3C013330, MELO3C013445, MELO3C013485, MELO3C013518, MELO3C013616,
MELO3C013649, MELO3C013660, MELO3C013738, MELO3C013892, MELO3C014050, MELO3C014053, MELO3C014620, MELO3C014713, MELO3C015028, MELO3C015096, MELO3C015256, MELO3C015299, MELO3C015851, MELO3C015921, MELO3C015934, MELO3C016313, MELO3C016335, MELO3C016365, MELO3C016412, MELO3C016637, MELO3C016683, MELO3C016813, MELO3C017022, MELO3C017119, MELO3C017120,
MELO3C017266, MELO3C017485, MELO3C017712, MELO3C018106, MELO3C018256, MELO3C018422, MELO3C018544, MELO3C018595, MELO3C018943, MELO3C019341, MELO3C019453, MELO3C019501, MELO3C019507, MELO3C019528, MELO3C019773, MELO3C019814, MELO3C019854, MELO3C019917, MELO3C020228, MELO3C020765, MELO3C021138, MELO3C021246, MELO3C021455, MELO3C021884, MELO3C021896,
MELO3C022129, MELO3C022185, MELO3C022203, MELO3C022244, MELO3C022315, MELO3C022533, MELO3C022631, MELO3C022646, MELO3C022729, MELO3C022743, MELO3C022765, MELO3C022793, MELO3C022909, MELO3C023031, MELO3C023065, MELO3C023251, MELO3C023314, MELO3C023605, MELO3C023610, MELO3C023681, MELO3C023795, MELO3C023940, MELO3C023941, MELO3C024027, MELO3C024246,
MELO3C024400, MELO3C024618, MELO3C024646, MELO3C024694, MELO3C024762, MELO3C025182, MELO3C025193, MELO3C025555, MELO3C026107, MELO3C026213, MELO3C026252, MELO3C026333, MELO3C026441, MELO3C026603, MELO3C026655, MELO3C026745, MELO3C027077, MELO3C027117
